Organism: Sequoiadendron giganteum
Source: MapMan bin assignment (PLAZA 5.0)

Genes assigned to this bin (1):
- SEGI_38263

MapMan bin: Protein biosynthesis > ribosome biogenesis > small ribosomal subunit (SSU) > SSU proteome > component RPS13
Identifier: 17.1.3.1.14
Parent bin: Protein biosynthesis > ribosome biogenesis > small ribosomal subunit (SSU) > SSU proteome
